Clusters of the STRING functional association network
Organism: Oryza sativa Japonica Group

Mixed, incl. Phosphatidylethanolamine binding, and Positive regulation of short-day photoperiodism, flowering: LF, LFL1, EHD2, GHD7, MADS56, Q5QNE3_ORYSJ, MADS15, GF14C, EHD1, HD16, RFT1, HD3A, HD1, MADS50, MADS51
Mixed, incl. Positive regulation of short-day photoperiodism, flowering, and Short-day photoperiodism, flowering: LF, LFL1, EHD2, GHD7, MADS56, EHD1, HD16, HD1, MADS50, MADS51
Positive regulation of short-day photoperiodism, flowering, and Short-day photoperiodism, flowering: EHD2, GHD7, EHD1, HD16, MADS51
Mixed, incl. Protein phosphatase type 1 complex, and Preprophase band: Q0D8L5_ORYSJ, Q0JDE9_ORYSJ, Q53KP2_ORYSJ, Q5W6B4_ORYSJ, Q8H4Y5_ORYSJ
Phosphatidylethanolamine binding, and Protein kinase C inhibitor activity: Q5QNE3_ORYSJ, MADS15, GF14C, RFT1, HD3A
Floral meristem determinacy, and ALOG family: G1, FZP, AP2-3, mfs1, EG1
Mostly uncharacterized, incl. Lignan metabolic process, and Glycolipid transfer protein domain: A0A0P0Y8U4, A0A0P0YA82, Q0JHX2_ORYSJ, Q10CF2_ORYSJ, Q10CW0_ORYSJ, Q5ZD29_ORYSJ, Q69ML8_ORYSJ, Q6K295_ORYSJ, Q6YW95_ORYSJ, Q94CW3_ORYSJ, Q9LG84_ORYSJ
Lignan metabolic process, and Legionellosis: A0A0P0Y8U4, A0A0P0YA82, Q0JHX2_ORYSJ, Q10CW0_ORYSJ, Q5ZD29_ORYSJ, Q69ML8_ORYSJ
Coenzyme F420 binding, and DRM complex: A0A0N7KIT8, A0A0P0VEF9, Q69NI5_ORYSJ, Q6Z434_ORYSJ, Q7EZB9_ORYSJ
Mixed, incl. DNA glycosylase, plant, and NAD(P)H-binding: A0A0P0VYP9, A0A0P0W9Q4, A0A0P0WL76, A0A0P0XGB9, B7F8B9_ORYSJ, Q10SD2_ORYSJ
Mixed, incl. Pollen maturation, and ABC transporters in lipid homeostasis: B9GAN9_ORYSJ, Q2QSH0_ORYSJ, Q2R214_ORYSJ, Q2R8Y4_ORYSJ, mads63, Q8LNT5_ORYSJ
Mixed, incl. Regulation of seed growth, and Protein LONGIFOLIA 1/2: A0A0P0VH00, A0A0P0X8U0, GW2, ILI6, BG1, CKX2, SCP26, OsglHAT1, TGW6, G1L6, SPL16, GRF4, EXPA6
Regulation of seed growth, and Cell population proliferation: GW2, BG1, CKX2, TGW6, GRF4
Mixed, incl. Protein LONGIFOLIA 1/2, and Regulation of seed development: A0A0P0VH00, A0A0P0X8U0, SCP26, G1L6, SPL16, EXPA6
Mostly uncharacterized, incl. RING finger and transmembrane domain-containing protein 1/2, and Protein glutamine dumper: A0A0N7KE20, A0A0P0VR62, A0A0P0X7P7, A0A0P0XGF0, A0A0P0YAX6, A3AXG4_ORYSJ, A3C020_ORYSJ, Q0DG98_ORYSJ, Q0DI00_ORYSJ, Q0DIB3_ORYSJ, Q0DJ87_ORYSJ, Q0DQS7_ORYSJ, Q0JEW2_ORYSJ, Q0JFK4_ORYSJ, Q0JFZ1_ORYSJ, Q10F18_ORYSJ, Q10MM6_ORYSJ, Q10P18_ORYSJ, Q10SI2_ORYSJ, Q2QNS0_ORYSJ, Q2QUZ8_ORYSJ, OsJ_034145, LAC5, Q5SMX4_ORYSJ, Q5VQF9_ORYSJ, prx90, Q5ZD06_ORYSJ, Q60DS2_ORYSJ, Q652E9_ORYSJ, Q67VL6_ORYSJ, Q6AV61_ORYSJ, Q6ESE5_ORYSJ, Q6I634_ORYSJ, Q6K4D6_ORYSJ, Q6YY31_ORYSJ, Q6ZA22_ORYSJ, Q6ZAA9_ORYSJ, Q6ZHB5_ORYSJ, Q75HN5_ORYSJ, Q75L04_ORYSJ, Q7EYP8_ORYSJ, Q7EZ26_ORYSJ, Q7XBA6_ORYSJ, Q7XDJ1_ORYSJ, Q7XIF1_ORYSJ, Q7Y0B7_ORYSJ, Q84LH6_ORYSJ, Q850Z5_ORYSJ, IRL5, Q942C4_ORYSJ
Mostly uncharacterized, incl. RING finger and transmembrane domain-containing protein 1/2, and Protein glutamine dumper: A0A0N7KE20, A0A0P0VR62, A0A0P0YAX6, A3AXG4_ORYSJ, A3C020_ORYSJ, Q0DG98_ORYSJ, Q0DI00_ORYSJ, Q0DIB3_ORYSJ, Q0DJ87_ORYSJ, Q0DQS7_ORYSJ, Q0JEW2_ORYSJ, Q0JFK4_ORYSJ, Q0JFZ1_ORYSJ, Q10F18_ORYSJ, Q10MM6_ORYSJ, Q10P18_ORYSJ, Q2QNS0_ORYSJ, Q2QUZ8_ORYSJ, OsJ_034145, LAC5, Q5VQF9_ORYSJ, prx90, Q652E9_ORYSJ, Q67VL6_ORYSJ, Q6AV61_ORYSJ, Q6ESE5_ORYSJ, Q6K4D6_ORYSJ, Q6YY31_ORYSJ, Q6ZA22_ORYSJ, Q6ZAA9_ORYSJ, Q6ZHB5_ORYSJ, Q75HN5_ORYSJ, Q75L04_ORYSJ, Q7EYP8_ORYSJ, Q7EZ26_ORYSJ, Q7XDJ1_ORYSJ, Q7XIF1_ORYSJ, Q7Y0B7_ORYSJ, Q84LH6_ORYSJ
Mostly uncharacterized, incl. Protein glutamine dumper, and Myb family transcription factor HRS1-like: A0A0N7KE20, A0A0P0VR62, A0A0P0YAX6, A3AXG4_ORYSJ, A3C020_ORYSJ, Q0DG98_ORYSJ, Q0DI00_ORYSJ, Q0DIB3_ORYSJ, Q0DQS7_ORYSJ, Q0JEW2_ORYSJ, Q0JFK4_ORYSJ, Q0JFZ1_ORYSJ, Q10F18_ORYSJ, Q10MM6_ORYSJ, Q2QUZ8_ORYSJ, OsJ_034145, prx90, Q652E9_ORYSJ, Q67VL6_ORYSJ, Q6AV61_ORYSJ, Q6ESE5_ORYSJ, Q6K4D6_ORYSJ, Q6YY31_ORYSJ, Q6ZA22_ORYSJ, Q6ZAA9_ORYSJ, Q6ZHB5_ORYSJ, Q75HN5_ORYSJ, Q75L04_ORYSJ, Q7EYP8_ORYSJ, Q7EZ26_ORYSJ, Q7XIF1_ORYSJ, Q7Y0B7_ORYSJ
Mostly uncharacterized, incl. Protein glutamine dumper, and Myb family transcription factor HRS1-like: A0A0N7KE20, A0A0P0VR62, A3C020_ORYSJ, Q0DG98_ORYSJ, Q0DI00_ORYSJ, Q0DIB3_ORYSJ, Q0DQS7_ORYSJ, Q0JEW2_ORYSJ, Q0JFK4_ORYSJ, Q10F18_ORYSJ, prx90, Q652E9_ORYSJ, Q67VL6_ORYSJ, Q6AV61_ORYSJ, Q6ESE5_ORYSJ, Q6YY31_ORYSJ, Q6ZA22_ORYSJ, Q6ZAA9_ORYSJ, Q6ZHB5_ORYSJ, Q75HN5_ORYSJ, Q75L04_ORYSJ, Q7EYP8_ORYSJ, Q7EZ26_ORYSJ, Q7XIF1_ORYSJ, Q7Y0B7_ORYSJ
Mostly uncharacterized, incl. Protein glutamine dumper, and RuBisCO large subunit, N-terminal domain superfamily: A0A0N7KE20, Q0DI00_ORYSJ, Q0DIB3_ORYSJ, Q0JEW2_ORYSJ, Q0JFK4_ORYSJ, prx90, Q652E9_ORYSJ, Q6ESE5_ORYSJ, Q6YY31_ORYSJ, Q6ZAA9_ORYSJ, Q6ZHB5_ORYSJ
Mixed, incl. Protein SOSEKI, magnoliopsida, and Heavy metal-associated isoprenylated plant protein 47: A0A0N7KE20, Q0JEW2_ORYSJ, Q0JFK4_ORYSJ, Q6ESE5_ORYSJ, Q6YY31_ORYSJ
Mixed, incl. Myb family transcription factor HRS1-like, and Lateral organ boundaries, LOB: Q6AV61_ORYSJ, Q6ZA22_ORYSJ, Q75L04_ORYSJ, Q7EYP8_ORYSJ, Q7EZ26_ORYSJ, Q7XIF1_ORYSJ
Mixed, incl. Red light signaling pathway, and SIT4 phosphatase-associated protein: OJ1364E02.17, Q0DQ87_ORYSJ, Q6L4R9_ORYSJ, CSLA7, Q8H5A3_ORYSJ
Mixed, incl. Protein of unknown function DUF761, plant, and Calcium-binding EGF-like domain: A3AXG4_ORYSJ, Q10MM6_ORYSJ, Q2QUZ8_ORYSJ, OsJ_034145, Q6K4D6_ORYSJ
Mixed, incl. NRT1/PTR family, and Proteinase inhibitor I12, Bowman-Birk: Q10P18_ORYSJ, Q2QNS0_ORYSJ, LAC5, Q7XDJ1_ORYSJ, Q84LH6_ORYSJ
Mostly uncharacterized, incl. Naringenin 3-dioxygenase activity, and Transcription factor bHLH92/bHLH041-like: A0A0P0X7P7, A0A0P0XGF0, Q10SI2_ORYSJ, Q5SMX4_ORYSJ, Q5ZD06_ORYSJ, Q60DS2_ORYSJ, Q6I634_ORYSJ, Q7XBA6_ORYSJ, Q850Z5_ORYSJ, IRL5, Q942C4_ORYSJ
Mixed, incl. Naringenin 3-dioxygenase activity, and Transcription factor bHLH92/bHLH041-like: A0A0P0XGF0, Q10SI2_ORYSJ, Q5SMX4_ORYSJ, Q60DS2_ORYSJ, IRL5, Q942C4_ORYSJ
WRC domain: A0A0P0VJ78, A0A0P0WLE3, Q6K5L5_ORYSJ, Q6K5M3_ORYSJ, Q7XDY7_ORYSJ
Mostly uncharacterized, incl. Induction of programmed cell death, and Protein of unknown function DUF1442: A0A0N7KCG6, A0A0P0V687, A0A0P0VER6, A0A0P0VHB7, A0A0P0XB13, A0A0P0XMY7, A0A0P0XPP6, Q0DT61_ORYSJ, Q10DV1_ORYSJ, Q10MK4_ORYSJ, Q10MP9_ORYSJ, C3H67_ORYSJ, Q2R376_ORYSJ, Q69PH3_ORYSJ, HAK19, Q6K1X4_ORYSJ, Q6K4Y2_ORYSJ, Q6YVW2_ORYSJ, Q6YWA6_ORYSJ, Q6ZIH2_ORYSJ, Q7E0Y1_ORYSJ, WRKY77
Mostly uncharacterized, incl. Induction of programmed cell death, and Protein of unknown function DUF1442: A0A0N7KCG6, A0A0P0V687, A0A0P0VER6, A0A0P0VHB7, A0A0P0XB13, A0A0P0XMY7, A0A0P0XPP6, Q0DT61_ORYSJ, Q10DV1_ORYSJ, Q2R376_ORYSJ, Q6K1X4_ORYSJ, Q6K4Y2_ORYSJ, Q6YVW2_ORYSJ, Q6ZIH2_ORYSJ
Mixed, incl. Induction of programmed cell death, and Protein of unknown function DUF1442: A0A0P0VHB7, A0A0P0XB13, Q0DT61_ORYSJ, Q6K1X4_ORYSJ, Q6K4Y2_ORYSJ
Mixed, incl. Female meiotic nuclear division, and Dof domain, zinc finger: A0A0P0V687, A0A0P0XMY7, A0A0P0XPP6, Q10DV1_ORYSJ, Q6YVW2_ORYSJ, Q6ZIH2_ORYSJ
Mixed, incl. Programmed cell death protein 2, C-terminal, and RING finger protein Unkempt-like: Q10MP9_ORYSJ, C3H67_ORYSJ, Q69PH3_ORYSJ, HAK19, WRKY77
Mostly uncharacterized, incl. Protein THYLAKOID ASSEMBLY 8-like, and Dormancy/auxin associated protein: A0A0P0WBN4, A0A0P0X862, A0A0P0X8D2, A0A0P0X8D8, A0A0P0X9E9, A0A0P0X9M2, A0A0P0X9R4, A0A0P0XA26, A0A0P0XMU5, A0A0P0XN15, A0A0P0XN45, A0A0P0XNA3, A0A0P0XXY9, A0A0P0YA36, A2ZNA6_ORYSJ, B9FUL5_ORYSJ, C7J1I6_ORYSJ, Q0J1I6_ORYSJ, Q0JF88_ORYSJ, Q0JFD5_ORYSJ, Q0JFE7_ORYSJ, OsJ_09104, Q2QR52_ORYSJ, Q337F4_ORYSJ, Q5NBA9_ORYSJ, Q5NBU2_ORYSJ, Q5VSC4_ORYSJ, Q67UD7_ORYSJ, Q69LL0_ORYSJ, Q6YT99_ORYSJ, Q6ZLG5_ORYSJ, Q7XQC4_ORYSJ, Q7XQC5_ORYSJ, Q8LH44_ORYSJ
Mostly uncharacterized, incl. Protein THYLAKOID ASSEMBLY 8-like, and Dormancy/auxin associated protein: A0A0P0WBN4, A0A0P0X8D2, A0A0P0X8D8, A0A0P0X9E9, A0A0P0X9M2, A0A0P0X9R4, A0A0P0XA26, A0A0P0XMU5, A0A0P0XN15, A0A0P0XN45, A0A0P0XNA3, A0A0P0XXY9, A2ZNA6_ORYSJ, B9FUL5_ORYSJ, C7J1I6_ORYSJ, Q0J1I6_ORYSJ, Q0JF88_ORYSJ, Q0JFD5_ORYSJ, Q0JFE7_ORYSJ, OsJ_09104, Q5NBU2_ORYSJ, Q67UD7_ORYSJ, Q69LL0_ORYSJ, Q6YT99_ORYSJ, Q6ZLG5_ORYSJ, Q7XQC4_ORYSJ, Q7XQC5_ORYSJ
Mostly uncharacterized, incl. Dormancy/auxin associated protein, and Transposase-associated domain: A0A0P0X8D2, A0A0P0X8D8, A0A0P0X9E9, A0A0P0X9M2, A0A0P0X9R4, A0A0P0XA26, A0A0P0XN45, A2ZNA6_ORYSJ, B9FUL5_ORYSJ, Q0J1I6_ORYSJ, Q0JF88_ORYSJ, Q0JFD5_ORYSJ, Q0JFE7_ORYSJ, OsJ_09104, Q5NBU2_ORYSJ, Q67UD7_ORYSJ, Q6YT99_ORYSJ, Q6ZLG5_ORYSJ, Q7XQC4_ORYSJ, Q7XQC5_ORYSJ
Mostly uncharacterized, incl. Dormancy/auxin associated protein, and Toxin biosynthetic process: A0A0P0X8D2, A0A0P0X8D8, A0A0P0X9R4, A0A0P0XN45, A2ZNA6_ORYSJ, Q0J1I6_ORYSJ, Q0JFD5_ORYSJ, Q5NBU2_ORYSJ, Q67UD7_ORYSJ, Q6ZLG5_ORYSJ, Q7XQC5_ORYSJ
Mixed, incl. Toxin biosynthetic process: A0A0P0X8D2, Q0JFD5_ORYSJ, Q5NBU2_ORYSJ, Q67UD7_ORYSJ, Q6ZLG5_ORYSJ
Mixed, incl. Weak chloroplast movement under blue light, and Degradation of aromatic compounds: A0A0N7KS97, A0A0P0WEZ7, A0A0P0WKF1, A0A0P0XNG3, A0A0P0XU81, A0A0P0Y7G5, B9FAA7_ORYSJ, B9FAP8_ORYSJ, Q0IPT6_ORYSJ, Q0JAK9_ORYSJ, Q0JK73_ORYSJ, Q2QU66_ORYSJ, Q336P8_ORYSJ, Q53JH6_ORYSJ, Q5KQK3_ORYSJ, Q5QMF3_ORYSJ, B1046G12.17-1, Q5VR43_ORYSJ, Q5VR88_ORYSJ, Q60DT8_ORYSJ, Q67TZ8_ORYSJ, Q69LQ9_ORYSJ, Q6Z7G3_ORYSJ, BIP103, Q7X6X9_ORYSJ, Q8LHQ6_ORYSJ, Q94LH1_ORYSJ
Mixed, incl. Transposase-associated domain, and Disease resistance protein, RPW8-like: Q0JF88_ORYSJ, Q0JFE7_ORYSJ, OsJ_09104, Q6YT99_ORYSJ, Q7XQC4_ORYSJ
Mixed, incl. KIP1-like protein, and Weak chloroplast movement under blue light: A0A0N7KS97, A0A0P0WEZ7, A0A0P0WKF1, A0A0P0XU81, B9FAA7_ORYSJ, B9FAP8_ORYSJ, Q0IPT6_ORYSJ, Q0JAK9_ORYSJ, Q0JK73_ORYSJ, Q2QU66_ORYSJ, Q53JH6_ORYSJ, Q5KQK3_ORYSJ, Q5QMF3_ORYSJ, B1046G12.17-1, Q5VR43_ORYSJ, Q5VR88_ORYSJ, Q60DT8_ORYSJ, Q6Z7G3_ORYSJ, Q7X6X9_ORYSJ, Q8LHQ6_ORYSJ, Q94LH1_ORYSJ
